Biosynthesis of ansamycins in Cenarchaeum symbiosum (strain A)
Subsystem of Path2Models BMID000000141317, a genome-scale metabolic model of Cenarchaeum symbiosum (strain A). It holds 1 reaction and 2 genes.
The model assigns no subsystems; reactions are grouped by the KEGG pathway of their KEGG reaction, so a group may be only a fragment of its pathway. Arrows are two-way because the pipeline did not curate directions.

reaction | equation | compartment | EC | gene rule | PMID
sedoheptulose-7-phosphate:D-glyceraldehyde-3-phosphate glycolaldehydetransferase | sedoheptulose 7-phosphate(2-) + 1-deoxy-1-imino-D-erythrose 4-phosphate <=> 3-amino-3-deoxy-D-fructose 6-phosphate + D-ribose 5-phosphate | intracellular | 2.2.1.-, 2.2.1.1 | CENSYa_0086 or CENSYa_0087 | -